# Cntf
Organism: Rattus norvegicus
Protein name: Ciliary neurotrophic factor

Receptors in cell-cell communication lists:
Cntfr (Ciliary neurotrophic factor receptor subunit alpha): listed by ConnectomeDB2025; inferred from the human pair; PMID 16051226, 7810882, 8627290
Il6r (Interleukin-6 receptor subunit alpha): listed by ConnectomeDB2025; inferred from the human pair; PMID 12643274
Il6st (Interleukin-6 receptor subunit beta): listed by ConnectomeDB2025; inferred from the human pair; PMID 16051226
Lifr (Leukemia inhibitory factor receptor): listed by ConnectomeDB2025; inferred from the human pair; PMID 16051226